Organism: Duganella guangzhouensis. Proteins placed by automatic annotation (unreviewed entries).

Sub-pathway: 5-phospho-alpha-D-ribose 1-diphosphate from D-ribose 5-phosphate (route I)
Step 1 of 1: ribose-phosphate diphosphokinase (EC 2.7.6.1). Genes: prs (GJ699_27425, A0A6I2L6C1)
  D-ribose 5-phosphate + ATP = 5-phospho-alpha-D-ribose 1-diphosphate + AMP + H(+) [RHEA:15609]

Not placed at a step:
Member: phosphopentomutase (EC 5.4.2.7). Genes: deoB (GJ699_16285, A0A6I2L109)
  2-deoxy-alpha-D-ribose 1-phosphate = 2-deoxy-D-ribose 5-phosphate [RHEA:27658]
  alpha-D-ribose 1-phosphate = D-ribose 5-phosphate [RHEA:18793]

Pathway: 5-phospho-alpha-D-ribose 1-diphosphate biosynthesis (metabolic intermediate biosynthesis) in Duganella guangzhouensis.
